Glycosphingolipid metabolism in Salmo salar
Subsystem of 8030 (GEMsforTrophicLevels), a genome-scale metabolic model of Salmo salar. It holds 22 reactions and 164 genes.

- glucosylceramide pool + H2O -> ceramide pool + glucose in the lysosome. HMR_0787 (EC 3.2.1.45), encoded by ENSSSAG00000005293 or ENSSSAG00000005303 or ENSSSAG00000005426.
- dehydroepiandrosterone sulfate + H2O -> dehydroepiandrosterone + H+ + sulfate in the cytosol. HMR_0794 (EC 3.1.6.2), encoded by sts or ENSSSAG00000077989.
- H2O + SM pool -> ceramide pool + H+ + phosphocholine in the lysosome. HMR_0797 (EC 3.1.4.12), encoded by LOC106612024 or LOC106606947 or smpd1 or ENSSSAG00000014453 or ENSSSAG00000014569 or ENSSSAG00000036642 or ENSSSAG00000036893 or LOC106573651 or ENSSSAG00000070974 or nsma3 or smpd3 or smpd2b or LOC106585533 or LOC106563165.
- globoside + H2O -> globotriaosylceramide + N-acetylgalactosamine in the lysosome. Beta-N-Acetylhexosaminidase (EC 3.2.1.52), encoded by LOC106568911 or hexd or hexb.
- globotriaosylceramide + H2O -> galactose + LacCer pool in the lysosome. HMR_0804 (EC 3.2.1.52), encoded by LOC106568911 or hexd or hexb.
- GM1 + H2O -> galactose + GM2 in the lysosome. HMR_0832 (EC 3.2.1.23), encoded by glb1l and glb1 and LOC106586119.
- GM2 + GM2A -> GM2A-GM2 in the lysosome. HMR 0835, encoded by LOC106612259 or sap3.
- GM2A-GM2 + H2O -> GM2A + GM3 + N-acetylgalactosamine in the lysosome. Beta-N-Acetylhexosaminidase (EC 3.2.1.52), encoded by LOC106568911 or hexd or hexb.
- GM3 + H2O -> LacCer pool + N-acetylneuraminate in the lysosome. HMR_0826 (EC 3.2.1.18), encoded by ENSSSAG00000005291 or neu4 or LOC106563418 or LOC106570060 or LOC106588520.
- H2O + GM4 -> D-galactosyl-N-acylsphingosine + H+ + N-acetylneuraminate in the lysosome. HMR_0834 (EC 3.2.1.18), encoded by ENSSSAG00000005291 or LOC106584655 or neu4 or LOC106563418 or LOC106570060 or LOC106588520.
- D-galactosyl-N-acylsphingosine + PAPS -> H+ + PAP + sulfatide in the lysosome. HMR_0792 (EC 2.8.2.11), encoded by ENSSSAG00000065699 or gal3st1a or LOC106568260.
- H2O + sulfatide -> D-galactosyl-N-acylsphingosine + H+ + sulfate in the lysosome. HMR_0790 (EC 3.1.6.8), encoded by ENSSSAG00000003285 or LOC106565789 or gnsb or ENSSSAG00000047354 or arsh or ENSSSAG00000071813 or LOC106582903.
- D-galactosyl-N-acylsphingosine + H2O -> ceramide pool + glucose in the lysosome. Galactosylceramidase (EC 3.2.1.46), encoded by galcb or ENSSSAG00000071989 or ENSSSAG00000072022.
- H2O + psychosine -> galactose + sphingosine in the lysosome. HMR_0914 (EC 3.2.1.46), encoded by galcb or ENSSSAG00000071989 or ENSSSAG00000072022. PMID 8281145.
- PAPS + psychosine <-> H+ + PAP + psychosine sulfate in the cytosol. HMR_0915 (EC 2.8.2.11), encoded by ENSSSAG00000065699 or gal3st1a or LOC106568260. PMID 1330860.
- D-galactosyl-N-acylsphingosine + UDP-galactose -> digalactosylceramide + H+ + UDP in the cytosol. HMR_0924 (EC 2.4.1.-), encoded by LOC106603047 or ENSSSAG00000000953 or LOC106601405 or LOC106597099 or ENSSSAG00000002173 or ENSSSAG00000002204 or LOC123744190 or ENSSSAG00000002259 or ENSSSAG00000002661 or ENSSSAG00000003876 or LOC106606824 or LOC106564453 or ENSSSAG00000005444 or ENSSSAG00000006054 or ENSSSAG00000006365 or b4galt4 or ENSSSAG00000006657 or ENSSSAG00000008082 or ENSSSAG00000009644 or ENSSSAG00000010205 or LOC106587992 or ENSSSAG00000015348 or ENSSSAG00000015499 or ENSSSAG00000015664 or ENSSSAG00000016119 or ENSSSAG00000018025 or ENSSSAG00000019330 or LOC123739572 or ENSSSAG00000019593 or ENSSSAG00000030057 or ENSSSAG00000034567 or LOC106590762 or LOC106604202 or LOC106566770 or ENSSSAG00000039955 or ENSSSAG00000040412 or LOC106590431 or LOC106590435 or LOC106609536 or gcnt7 or ENSSSAG00000044321 or ENSSSAG00000044591 or LOC106588199 or ENSSSAG00000046899 or LOC106584966 or ENSSSAG00000048709 or b4galnt4a or ENSSSAG00000049402 or LOC106564922 or galnt6 or ENSSSAG00000049572 or ENSSSAG00000049660 or LOC106601669 or ENSSSAG00000051299 or b4galnt3b or ENSSSAG00000052825 or LOC106569086 or ENSSSAG00000053736 or LOC106610172 or ENSSSAG00000054406 or ENSSSAG00000054428 or ENSSSAG00000054502 or gbgt1 or ENSSSAG00000056002 or ENSSSAG00000056087 or ENSSSAG00000056650 or ENSSSAG00000056813 or ENSSSAG00000056836 or ENSSSAG00000058894 or ENSSSAG00000060027 or pofut4 or ENSSSAG00000060667 or LOC123744666 or LOC100380730 or ENSSSAG00000062411 or LOC106604253 or ENSSSAG00000064375 or ENSSSAG00000064973 or ENSSSAG00000065193 or poglut1 or ENSSSAG00000066469 or ENSSSAG00000067662 or qtgal or ENSSSAG00000068179 or LOC106566716 or b3galt8 or LOC106602388 or ENSSSAG00000069951 or b3glt or LOC106609357 or ENSSSAG00000070761 or LOC106584309 or LOC106603544 or LOC106570075 or ENSSSAG00000071821 or ENSSSAG00000071952 or LOC106603993 or LOC106575376 or LOC106602598 or stt3a or LOC106580367 or b3galnt2 or ENSSSAG00000076422 or b4galt3 or ENSSSAG00000077016 or ENSSSAG00000077909 or LOC106588202 or glt8d1 or LOC106574515 or pomgnt1 or b4galt6 or ENSSSAG00000080291 or ENSSSAG00000080546 or ENSSSAG00000080727 or uggt2 or pigb or ENSSSAG00000081496 or ENSSSAG00000081506. PMID 7930586.
- D-galactosyl-N-acylsphingosine + UDP-galactose -> digalactosylceramide + H+ + UDP in the Golgi apparatus. HMR_0925 (EC 2.4.1.-), encoded by LOC106603047 or ENSSSAG00000000953 or LOC106601405 or LOC106597099 or ENSSSAG00000002173 or ENSSSAG00000002204 or LOC123744190 or ENSSSAG00000002259 or ENSSSAG00000002661 or ENSSSAG00000003876 or LOC106606824 or LOC106564453 or ENSSSAG00000005444 or ENSSSAG00000006054 or ENSSSAG00000006365 or b4galt4 or ENSSSAG00000006657 or ENSSSAG00000008082 or ENSSSAG00000009644 or ENSSSAG00000010205 or LOC106587992 or ENSSSAG00000015348 or ENSSSAG00000015499 or ENSSSAG00000015664 or ENSSSAG00000016119 or ENSSSAG00000018025 or ENSSSAG00000019330 or LOC123739572 or ENSSSAG00000019593 or ENSSSAG00000030057 or ENSSSAG00000034567 or LOC106590762 or LOC106604202 or LOC106566770 or ENSSSAG00000039955 or ENSSSAG00000040412 or LOC106590431 or LOC106590435 or LOC106609536 or gcnt7 or ENSSSAG00000044321 or ENSSSAG00000044591 or LOC106588199 or ENSSSAG00000046899 or LOC106584966 or ENSSSAG00000048709 or b4galnt4a or ENSSSAG00000049402 or LOC106564922 or galnt6 or ENSSSAG00000049572 or ENSSSAG00000049660 or LOC106601669 or ENSSSAG00000051299 or b4galnt3b or ENSSSAG00000052825 or LOC106569086 or ENSSSAG00000053736 or LOC106610172 or ENSSSAG00000054406 or ENSSSAG00000054428 or ENSSSAG00000054502 or gbgt1 or ENSSSAG00000056002 or ENSSSAG00000056087 or ENSSSAG00000056650 or ENSSSAG00000056813 or ENSSSAG00000056836 or ENSSSAG00000058894 or ENSSSAG00000060027 or pofut4 or ENSSSAG00000060667 or LOC123744666 or LOC100380730 or ENSSSAG00000062411 or LOC106604253 or ENSSSAG00000064375 or ENSSSAG00000064973 or ENSSSAG00000065193 or poglut1 or ENSSSAG00000066469 or ENSSSAG00000067662 or qtgal or ENSSSAG00000068179 or LOC106566716 or b3galt8 or LOC106602388 or ENSSSAG00000069951 or b3glt or LOC106609357 or ENSSSAG00000070761 or LOC106584309 or LOC106603544 or LOC106570075 or ENSSSAG00000071821 or ENSSSAG00000071952 or LOC106603993 or LOC106575376 or LOC106602598 or stt3a or LOC106580367 or b3galnt2 or ENSSSAG00000076422 or b4galt3 or ENSSSAG00000077016 or ENSSSAG00000077909 or LOC106588202 or glt8d1 or LOC106574515 or pomgnt1 or b4galt6 or ENSSSAG00000080291 or ENSSSAG00000080546 or ENSSSAG00000080727 or uggt2 or pigb or ENSSSAG00000081496 or ENSSSAG00000081506. PMID 7930586.
- glucosylceramide pool + UDP-galactose -> H+ + LacCer pool + UDP in the cytosol. HMR_0926 (EC 2.4.1.-), encoded by LOC106603047 or ENSSSAG00000000953 or LOC106601405 or LOC106597099 or ENSSSAG00000002173 or ENSSSAG00000002204 or LOC123744190 or ENSSSAG00000002259 or ENSSSAG00000002661 or ENSSSAG00000003876 or LOC106606824 or LOC106564453 or ENSSSAG00000005444 or ENSSSAG00000006054 or ENSSSAG00000006365 or b4galt4 or ENSSSAG00000006657 or ENSSSAG00000008082 or ENSSSAG00000009644 or ENSSSAG00000010205 or LOC106587992 or ENSSSAG00000015348 or ENSSSAG00000015499 or ENSSSAG00000015664 or ENSSSAG00000016119 or ENSSSAG00000018025 or ENSSSAG00000019330 or LOC123739572 or ENSSSAG00000019593 or ENSSSAG00000030057 or ENSSSAG00000034567 or LOC106590762 or LOC106604202 or LOC106566770 or ENSSSAG00000039955 or ENSSSAG00000040412 or LOC106590431 or LOC106590435 or LOC106609536 or gcnt7 or ENSSSAG00000044321 or ENSSSAG00000044591 or LOC106588199 or ENSSSAG00000046899 or LOC106584966 or ENSSSAG00000048709 or b4galnt4a or ENSSSAG00000049402 or LOC106564922 or galnt6 or ENSSSAG00000049572 or ENSSSAG00000049660 or LOC106601669 or ENSSSAG00000051299 or b4galnt3b or ENSSSAG00000052825 or LOC106569086 or ENSSSAG00000053736 or LOC106610172 or ENSSSAG00000054406 or ENSSSAG00000054428 or ENSSSAG00000054502 or gbgt1 or ENSSSAG00000056002 or ENSSSAG00000056087 or ENSSSAG00000056650 or ENSSSAG00000056813 or ENSSSAG00000056836 or ENSSSAG00000058894 or ENSSSAG00000060027 or pofut4 or ENSSSAG00000060667 or LOC123744666 or LOC100380730 or ENSSSAG00000062411 or LOC106604253 or ENSSSAG00000064375 or ENSSSAG00000064973 or ENSSSAG00000065193 or poglut1 or ENSSSAG00000066469 or ENSSSAG00000067662 or qtgal or ENSSSAG00000068179 or LOC106566716 or b3galt8 or LOC106602388 or ENSSSAG00000069951 or b3glt or LOC106609357 or ENSSSAG00000070761 or LOC106584309 or LOC106603544 or LOC106570075 or ENSSSAG00000071821 or ENSSSAG00000071952 or LOC106603993 or LOC106575376 or LOC106602598 or stt3a or LOC106580367 or b3galnt2 or ENSSSAG00000076422 or b4galt3 or ENSSSAG00000077016 or ENSSSAG00000077909 or LOC106588202 or glt8d1 or LOC106574515 or pomgnt1 or b4galt6 or ENSSSAG00000080291 or ENSSSAG00000080546 or ENSSSAG00000080727 or uggt2 or pigb or ENSSSAG00000081496 or ENSSSAG00000081506. PMID 11172001.
- UDP-galactose + ceramide pool -> H+ + UDP + D-galactosyl-N-acylsphingosine in the extracellular. N-Acylsphingosine Galactosyltransferase (EC 2.4.1.47), no gene assigned. PMID 423891, 9125199.
- UDP-galactose + ceramide pool -> H+ + UDP + D-galactosyl-N-acylsphingosine in the nucleus. N-Acylsphingosine Galactosyltransferase (EC 2.4.1.47), no gene assigned. PMID 423891, 9125199.
- PAPS + psychosine -> H+ + PAP + psychosine sulfate in the Golgi apparatus. Galactosylceramide Sulfotransferase (EC 2.8.2.11), encoded by ENSSSAG00000065699 or gal3st1a or LOC106568260. PMID 1330860.
- PAPS + Galactosyl Glucosyl Ceramide -> PAP + lactosylceramide sulfate in the Golgi apparatus. Galactosylceramide Sulfotransferase (EC 2.8.2.11), encoded by ENSSSAG00000065699 or gal3st1a or LOC106568260. PMID 1330860.